MapMan bin: Redox homeostasis > ascorbate-based redox regulation > ascorbate metabolism > L-galactose biosynthesis pathway > L-galactono-1,4-lactone dehydrogenase (GLDH)
Species: Eucalyptus grandis
Database: MapMan bin assignment (PLAZA 5.0)
Identifier: 10.5.6.1.8
Parent bin: Redox homeostasis > ascorbate-based redox regulation > ascorbate metabolism > L-galactose biosynthesis pathway

Genes assigned to this bin (1):
- LOC104444330 (L-galactono-1,4-lactone dehydrogenase, mitochondrial)
